EMBL GEMs Mycobacterium brumae: Transport, Outer Membrane Porin
Organism: Mycobacterium brumae
64 reactions and 1 gene.
The model file names no subsystems; reactions are grouped by the subsystem or pathway that their identifiers have in BiGG, VMH, KEGG or MetaCyc, so a group may be only a fragment of its pathway.

1. LalaDgluMdap (tripeptide) transport via diffusion (extracellular to periplasm)
   L-alanine-D-glutamate-meso-2,6-diaminoheptanedioate [extracellular space] ⇌ L-alanine-D-glutamate-meso-2,6-diaminoheptanedioate [periplasm]

2. LalaDgluMdapDala (pentapeptide) transport via diffusion (extracellular to periplasm)
   L-alanine-D-glutamate-meso-2,6-diaminoheptanedioate-D-alanine [extracellular space] ⇌ L-alanine-D-glutamate-meso-2,6-diaminoheptanedioate-D-alanine [periplasm]

3. 5-Dehydro-D-gluconate transport via diffusion (extracellular to periplasm)
   5-Dehydro-D-gluconate [extracellular space] ⇌ 5-Dehydro-D-gluconate [periplasm]

4. Acetate transport via diffusion (extracellular to periplasm)
   Acetate [extracellular space] ⇌ Acetate [periplasm]
   Genes: WP_090589090.1

5. Alpha-ketoglutarate transport via diffusion (extracellular to periplasm)
   2-Oxoglutarate [extracellular space] ⇌ 2-Oxoglutarate [periplasm]

6. Allantoin transport via diffusion (extracellular to periplasm)
   Allantoin [extracellular space] ⇌ Allantoin [periplasm]

7. GlcNAc-anhMurNAc transport via diffusion (extracellular to periplasm)
   N-Acetyl-D-glucosamine(anhydrous)N-Acetylmuramic acid [extracellular space] ⇌ N-Acetyl-D-glucosamine(anhydrous)N-Acetylmuramic acid [periplasm]

8. L-arabinose transport via diffusion (extracellular to periplasm)
   L-Arabinose [extracellular space] ⇌ L-Arabinose [periplasm]

9. Arsenite transport via diffusion (extracellular to periplasm)
   Arsenite [extracellular space] ⇌ Arsenite [periplasm]

10. Butanesulfonate transport via diffusion (extracellular to periplasm)
   Butanesulfonate [extracellular space] ⇌ Butanesulfonate [periplasm]
   Genes: WP_090589090.1

11. Butyrate transport via diffusion (extracellular to periplasm)
   Butyrate (n-C4:0) [extracellular space] ⇌ Butyrate (n-C4:0) [periplasm]
   Genes: WP_090589090.1

12. Calcium (Ca+2) transport via diffusion (extracellular to periplasm), EC 3.6.3.8
   Calcium [extracellular space] ⇌ Calcium [periplasm]
   Genes: WP_090589090.1

13. Cadmium (Cd+2) transport via diffusion (extracellular to periplasm)
   Cadmium [extracellular space] ⇌ Cadmium [periplasm]
   Genes: WP_090589090.1

14. Choline transport via diffusion (extracellular to periplasm)
   Choline [extracellular space] ⇌ Choline [periplasm]

15. Chloride (Cl-1) transport via diffusion (extracellular to periplasm)
   Chloride [extracellular space] ⇌ Chloride [periplasm]
   Genes: WP_090589090.1

16. CO2 transport via diffusion (extracellular to periplasm)
   CO2 [extracellular space] ⇌ CO2 [periplasm]
   Genes: WP_090589090.1

17. Cobalt (Co+2) transport via diffusion (extracellular to periplasm)
   Co2+ [extracellular space] ⇌ Co2+ [periplasm]
   Genes: WP_090589090.1

18. Copper (Cu+2) transport via diffusion (extracellular to periplasm)
   Cu2+ [extracellular space] ⇌ Cu2+ [periplasm]
   Genes: WP_090589090.1

19. D-Alanine transport via diffusion (extracellular to periplasm)
   D-Alanine [extracellular space] ⇌ D-Alanine [periplasm]

20. Decanoate transport via diffusion (extracellular to periplasm)
   Decanoate (n-C10:0) [extracellular space] ⇌ Decanoate (n-C10:0) [periplasm]

21. Ethanesulfonate transport via diffusion (extracellular to periplasm)
   Ethanesulfonate [extracellular space] ⇌ Ethanesulfonate [periplasm]
   Genes: WP_090589090.1

22. Ethanol transport via diffusion (extracellular to periplasm)
   Ethanol [extracellular space] ⇌ Ethanol [periplasm]
   Genes: WP_090589090.1

23. Iron (II) transport via diffusion (extracellular to periplasm)
   Fe2+ [extracellular space] ⇌ Fe2+ [periplasm]
   Genes: WP_090589090.1

24. Iron (III) transport via diffusion (extracellular to periplasm)
   Fe3+ [extracellular space] ⇌ Fe3+ [periplasm]
   Genes: WP_090589090.1

25. Formate transport via diffusion (extracellular to periplasm)
   Formate [extracellular space] ⇌ Formate [periplasm]
   Genes: WP_090589090.1

26. D-fructose transport via diffusion (extracellular to periplasm)
   D-Fructose [extracellular space] ⇌ D-Fructose [periplasm]

27. Glycerophoglycerol transport via diffusion (extracellular to periplasm)
   Glycerophosphoglycerol [extracellular space] ⇌ Glycerophosphoglycerol [periplasm]

28. Glucose transport via diffusion (extracellular to periplasm)
   D-Glucose [extracellular space] ⇌ D-Glucose [periplasm]

29. D-glucuronat transport via diffusion (extracellular to periplasm)
   D-Glucuronate [extracellular space] ⇌ D-Glucuronate [periplasm]
   Genes: WP_090589090.1

30. Glycerol transport via diffusion (extracellular to periplasm)
   Glycerol [extracellular space] ⇌ Glycerol [periplasm]
   Genes: WP_090589090.1

31. H2O transport via diffusion (extracellular to periplasm)
   H2O [extracellular space] ⇌ H2O [periplasm]
   Genes: WP_090589090.1 (can also be spontaneous)

32. Hydrogen transport via diffusion (extracellular to periplasm)
   H2 [extracellular space] ⇌ H2 [periplasm]
   Genes: WP_090589090.1

33. Proton transport via diffusion (extracellular to periplasm)
   H+ [extracellular space] ⇌ H+ [periplasm]
   Genes: WP_090589090.1

34. Hexanoate transport via diffusion (extracellular to periplasm)
   Hexanoate (n-C6:0) [extracellular space] ⇌ Hexanoate (n-C6:0) [periplasm]

35. Hypoxanthine transport via diffusion (extracellular to periplasm)
   Hypoxanthine [extracellular space] ⇌ Hypoxanthine [periplasm]
   Genes: WP_090589090.1

36. L-isoleucine transport via diffusion (extracellular to periplasm)
   L-Isoleucine [extracellular space] ⇌ L-Isoleucine [periplasm]
   Genes: WP_090589090.1

37. Isethionate transport via diffusion (extracellular to periplasm)
   Isethionic acid [extracellular space] ⇌ Isethionic acid [periplasm]
   Genes: WP_090589090.1

38. Potassium transport via diffusion (extracellular to periplasm)
   Potassium [extracellular space] ⇌ Potassium [periplasm]
   Genes: WP_090589090.1

39. Lactose transport via diffusion (extracellular to periplasm)
   Lactose [extracellular space] ⇌ Lactose [periplasm]

40. L-leucine transport via diffusion (extracellular to periplasm)
   L-Leucine [extracellular space] ⇌ L-Leucine [periplasm]
   Genes: WP_090589090.1

41. Methanol transport via diffusion (extracellular to periplasm)
   Methanol [extracellular space] ⇌ Methanol [periplasm]
   Genes: WP_090589090.1

42. Magnesium (Mg+2) transport via diffusion (extracellular to periplasm)
   Magnesium [extracellular space] ⇌ Magnesium [periplasm]
   Genes: WP_090589090.1

43. Manganese (Mn+2) transport via diffusion (extracellular to periplasm)
   Mn2+ [extracellular space] ⇌ Mn2+ [periplasm]
   Genes: WP_090589090.1

44. Methanesulfonate transport via diffusion (extracellular to periplasm)
   Methanesulfonate [extracellular space] ⇌ Methanesulfonate [periplasm]
   Genes: WP_090589090.1

45. Nitrious oxide transport via diffusion (extracellular to periplasm)
   Nitrous oxide [extracellular space] ⇌ Nitrous oxide [periplasm]

46. Sodium transport via diffusion (extracellular to periplasm)
   Sodium [extracellular space] ⇌ Sodium [periplasm]
   Genes: WP_090589090.1

47. Ammonia transport via diffusion (extracellular to periplasm)
   Ammonium [extracellular space] ⇌ Ammonium [periplasm]
   Genes: WP_090589090.1 (can also be spontaneous)

48. Nickel transport via diffusion (extracellular to periplasm)
   Nickel [extracellular space] ⇌ Nickel [periplasm]
   Genes: WP_090589090.1

49. Nitrite transport via diffusion (extracellular to periplasm)
   Nitrite [extracellular space] ⇌ Nitrite [periplasm]
   Genes: WP_090589090.1

50. Nitrate transport via diffusion (extracellular to periplasm)
   Nitrate [extracellular space] ⇌ Nitrate [periplasm]
   Genes: WP_090589090.1

51. Octanoate transport via diffusion (extracellular to periplasm)
   Octanoate (n-C8:0) [extracellular space] ⇌ Octanoate (n-C8:0) [periplasm]

52. Ornithine transport via diffusion (extracellular to periplasm)
   Ornithine [extracellular space] ⇌ Ornithine [periplasm]

53. Phosphate transport via diffusion (extracellular to periplasm)
   Phosphate [extracellular space] ⇌ Phosphate [periplasm]
   Genes: WP_090589090.1

54. Propionate transport via diffusion
   Propionate (n-C3:0) [extracellular space] ⇌ Propionate (n-C3:0) [periplasm]
   Genes: WP_090589090.1

55. L-proline transport via diffusion (extracellular to periplasm)
   L-Proline [extracellular space] ⇌ L-Proline [periplasm]

56. Putrescine transport via diffusion (extracellular to periplasm)
   Putrescine [extracellular space] ⇌ Putrescine [periplasm]

57. Pyruvate transport via diffusion (extracellular to periplasm)
   Pyruvate [extracellular space] ⇌ Pyruvate [periplasm]
   Genes: WP_090589090.1

58. Sulfate transport via diffusion (extracellular to periplasm)
   Sulfate [extracellular space] ⇌ Sulfate [periplasm]
   Genes: WP_090589090.1

59. Spermidine transport via diffusion (extracellular to periplasm)
   Spermidine [extracellular space] ⇌ Spermidine [periplasm]

60. Sulfoaceate transport via diffusion (extracellular to periplasm)
   Sulfoacetate [extracellular space] ⇌ Sulfoacetate [periplasm]
   Genes: WP_090589090.1

61. Taurine transport via diffusion (extracellular to periplasm)
   Taurine [extracellular space] ⇌ Taurine [periplasm]
   Genes: WP_090589090.1

62. L-threonine transport via diffusion (extracellular to periplasm)
   L-Threonine [extracellular space] ⇌ L-Threonine [periplasm]

63. L-valine transport via diffusion (extracellular to periplasm)
   L-Valine [extracellular space] ⇌ L-Valine [periplasm]
   Genes: WP_090589090.1

64. Zinc (Zn+2) transport via diffusion (extracellular to periplasm)
   Zinc [extracellular space] ⇌ Zinc [periplasm]
   Genes: WP_090589090.1